A KEGG organism pathway
Organism: Fomitiporia mediterranea (Eukaryotes > Fungi > Basidiomycetes > Agaricomycetes)
Genes are placed on KEGG's reference pathway by orthology. The organism may not use every step.

[Reaction sequence 1]
(1) Pyruvate => (S)-2-Acetolactate. (S)-2-Acetolactate + CO2 <=> 2 Pyruvate (R00226, EC 2.2.1.6). Catalysed by acetolactate synthase I/II/III large subunit: FOMMEDRAFT_29284; acetolactate synthase I/III small subunit: FOMMEDRAFT_108316.
(2) (S)-2-Acetolactate <=> 3-Hydroxy-3-methyl-2-oxobutanoic acid (R05071, EC 1.1.1.86). Catalysed by ketol-acid reductoisomerase: FOMMEDRAFT_138558.
(3) 3-Hydroxy-3-methyl-2-oxobutanoic acid <=> (R)-2,3-Dihydroxy-3-methylbutanoate. (R)-2,3-Dihydroxy-3-methylbutanoate + NADP+ <=> 3-Hydroxy-3-methyl-2-oxobutanoic acid + NADPH + H+ (R04440, EC 1.1.1.86). Catalysed by ketol-acid reductoisomerase: FOMMEDRAFT_138558.
Alternative to steps 2-3: (S)-2-Acetolactate => (R)-2,3-Dihydroxy-3-methylbutanoate. (R)-2,3-Dihydroxy-3-methylbutanoate + NADP+ <=> (S)-2-Acetolactate + NADPH + H+ (R04439, EC 1.1.1.86). Catalysed by ketol-acid reductoisomerase: FOMMEDRAFT_138558.
(4) (R)-2,3-Dihydroxy-3-methylbutanoate => 3-Methyl-2-oxobutanoic acid. (R)-2,3-Dihydroxy-3-methylbutanoate <=> 3-Methyl-2-oxobutanoic acid + H2O (R04441, EC 4.2.1.9). Catalysed by dihydroxy-acid dehydratase: FOMMEDRAFT_108186, FOMMEDRAFT_114240.
(5) 3-Methyl-2-oxobutanoic acid => L-Valine. L-Valine + 2-Oxoglutarate <=> 3-Methyl-2-oxobutanoic acid + L-Glutamate (R01214, EC 2.6.1.42). Catalysed by branched-chain amino acid aminotransferase: FOMMEDRAFT_140109, FOMMEDRAFT_146435.
(6) New starting compound: 2-Oxobutanoate => (S)-2-Aceto-2-hydroxybutanoate. Pyruvate + 2-Oxobutanoate <=> (S)-2-Aceto-2-hydroxybutanoate + CO2 (R08648, EC 2.2.1.6). Catalysed by acetolactate synthase I/II/III large subunit: FOMMEDRAFT_29284; acetolactate synthase I/III small subunit: FOMMEDRAFT_108316.
(7) (S)-2-Aceto-2-hydroxybutanoate <=> (R)-3-Hydroxy-3-methyl-2-oxopentanoate (R05069, EC 1.1.1.86). Catalysed by ketol-acid reductoisomerase: FOMMEDRAFT_138558.
(8) (R)-3-Hydroxy-3-methyl-2-oxopentanoate <=> (R)-2,3-Dihydroxy-3-methylpentanoate. (R)-2,3-Dihydroxy-3-methylpentanoate + NADP+ <=> (R)-3-Hydroxy-3-methyl-2-oxopentanoate + NADPH + H+ (R05068, EC 1.1.1.86). Catalysed by ketol-acid reductoisomerase: FOMMEDRAFT_138558.
(9) (R)-2,3-Dihydroxy-3-methylpentanoate => (S)-3-Methyl-2-oxopentanoic acid. (R)-2,3-Dihydroxy-3-methylpentanoate <=> (S)-3-Methyl-2-oxopentanoic acid + H2O (R05070, EC 4.2.1.9). Catalysed by dihydroxy-acid dehydratase: FOMMEDRAFT_108186, FOMMEDRAFT_114240.
(10) (S)-3-Methyl-2-oxopentanoic acid => L-Isoleucine. L-Isoleucine + 2-Oxoglutarate <=> (S)-3-Methyl-2-oxopentanoic acid + L-Glutamate (R02199, EC 2.6.1.42). Catalysed by branched-chain amino acid aminotransferase: FOMMEDRAFT_140109, FOMMEDRAFT_146435.

[Reaction sequence 2]
(1) 3-Methyl-2-oxobutanoic acid + Acetyl-CoA => alpha-Isopropylmalate. alpha-Isopropylmalate + CoA <=> Acetyl-CoA + 3-Methyl-2-oxobutanoic acid + H2O (R01213, EC 2.3.3.13). Catalysed by 2-isopropylmalate synthase: FOMMEDRAFT_157469.
(2) alpha-Isopropylmalate <=> (2R,3S)-3-Isopropylmalate. alpha-Isopropylmalate <=> 2-Isopropylmaleate + H2O (R03968, EC 4.2.1.33). Catalysed by 3-isopropylmalate dehydratase: FOMMEDRAFT_142649, FOMMEDRAFT_169383, FOMMEDRAFT_21650. Then: (2R,3S)-3-Isopropylmalate <=> 2-Isopropylmaleate + H2O (R04001, EC 4.2.1.33). Catalysed by 3-isopropylmalate dehydratase: FOMMEDRAFT_142649, FOMMEDRAFT_169383, FOMMEDRAFT_21650.
(3) (2R,3S)-3-Isopropylmalate => 4-Methyl-2-oxopentanoate. (2R,3S)-3-Isopropylmalate + NAD+ <=> (2S)-2-Isopropyl-3-oxosuccinate + NADH + H+ (R04426, EC 1.1.1.85). Catalysed by 3-isopropylmalate dehydrogenase: FOMMEDRAFT_147870. Then: 4-Methyl-2-oxopentanoate + CO2 <=> (2S)-2-Isopropyl-3-oxosuccinate (R01652). Non-enzymatic.

[Further reactions]
L-Threonine => 2-Oxobutanoate. L-Threonine <=> 2-Oxobutanoate + Ammonia (R00996, EC 4.3.1.19). Catalysed by threonine dehydratase: FOMMEDRAFT_20124; L-serine/L-threonine ammonia-lyase: FOMMEDRAFT_132126.
D-erythro-3-Methylmalate => 2-Oxobutanoate. 2-Oxobutanoate + CO2 + NADH + H+ <=> D-erythro-3-Methylmalate + NAD+ (R00994, EC 1.1.1.85). Catalysed by 3-isopropylmalate dehydrogenase: FOMMEDRAFT_147870.
L-Leucine <=> 4-Methyl-2-oxopentanoate. L-Leucine + 2-Oxoglutarate <=> 4-Methyl-2-oxopentanoate + L-Glutamate (R01090, EC 2.6.1.42). Catalysed by branched-chain amino acid aminotransferase: FOMMEDRAFT_140109, FOMMEDRAFT_146435.

This pathway is Valine, leucine and isoleucine biosynthesis - Fomitiporia mediterranea.
KEGG pathway fme00290
Class: Metabolism > Amino acid metabolism

[Modules complete in this genome]
Valine/isoleucine biosynthesis, pyruvate => valine / 2-oxobutanoate => isoleucine (M00019)
Isoleucine biosynthesis, threonine => 2-oxobutanoate => isoleucine (M00570)
Leucine biosynthesis, 2-oxoisovalerate => 2-oxoisocaproate (M00432)
